Glycolysis in Parambassis ranga

Class: Carbohydrate degradation. Proteins placed by automatic annotation (unreviewed entries).

Sub-pathway: D-glyceraldehyde 3-phosphate and glycerone phosphate from D-glucose
Step 1 of 4: hexokinase (EC 2.7.1.1); glucokinase (EC 2.7.1.2). Genes: LOC114433275 (A0A6P7HZC8), LOC114433276 (A0A6P7IB22), LOC114438813 (A0A6P7ID41), LOC114445747 (A0A6P7JMF6)
  D-glucose + ATP = D-glucose 6-phosphate + ADP + H(+) [RHEA:17825]
  a D-hexose + ATP = a D-hexose 6-phosphate + ADP + H(+) [RHEA:22740]
Step 1 of 4: hexokinase (EC 2.7.1.1); glucokinase (EC 2.7.1.2). Genes: hk2 (A0A6P7IY73)
  D-glucose + ATP = D-glucose 6-phosphate + ADP + H(+) [RHEA:17825]
  a D-hexose + ATP = a D-hexose 6-phosphate + ADP + H(+) [RHEA:22740]
  D-fructose + ATP = D-fructose 6-phosphate + ADP + H(+) [RHEA:16125]
Step 1 of 4: hexokinase (EC 2.7.1.1); glucokinase (EC 2.7.1.2); mannokinase (EC 2.7.1.7). Genes: gck (A0A6P7IY40)
  D-glucose + ATP = D-glucose 6-phosphate + ADP + H(+) [RHEA:17825]
  a D-hexose + ATP = a D-hexose 6-phosphate + ADP + H(+) [RHEA:22740]
  D-fructose + ATP = D-fructose 6-phosphate + ADP + H(+) [RHEA:16125]
  D-mannose + ATP = D-mannose 6-phosphate + ADP + H(+) [RHEA:11028]
Step 2 of 4: glucose-6-phosphate isomerase (EC 5.3.1.9). Genes: gpib (A0A6P7HN76), gpia (A0A6P7KA72)
  alpha-D-glucose 6-phosphate = beta-D-fructose 6-phosphate [RHEA:11816]
Step 3 of 4: 6-phosphofructokinase (EC 2.7.1.11). Genes: pfkla (A0A6P7H3Z1), pfkmb (A0A6P7I7B5), LOC114438298 (A0A6P7IPN2), LOC114449204 (A0A6P7JZN5), pfkpa (A0A6P7KFL7)
  beta-D-fructose 6-phosphate + ATP = beta-D-fructose 1,6-bisphosphate + ADP + H(+) [RHEA:16109]
Step 4 of 4: fructose-bisphosphate aldolase (EC 4.1.2.13). Genes: aldob (A0A6P7J3P3), aldoca (A0A6P7JDY3), aldocb (A0A6P7JIX9), aldoab (A0A6P7KBT1)
  beta-D-fructose 1,6-bisphosphate = D-glyceraldehyde 3-phosphate + dihydroxyacetone phosphate [RHEA:14729]

Sub-pathway: D-glyceraldehyde 3-phosphate from glycerone phosphate
Step 1 of 1: triose-phosphate isomerase (EC 5.3.1.1); methylglyoxal synthase (EC 4.2.3.3). Genes: tpi1b (A0A6P7JTM2), tpi1a (A0A6P7K7B8)
  D-glyceraldehyde 3-phosphate = dihydroxyacetone phosphate [RHEA:18585]
  dihydroxyacetone phosphate = methylglyoxal + phosphate [RHEA:17937]

Sub-pathway: pyruvate from D-glyceraldehyde 3-phosphate
Step 1 of 5: glyceraldehyde-3-phosphate dehydrogenase (phosphorylating) (EC 1.2.1.12); glyceraldehyde-3-phosphate dehydrogenase (NAD(P)(+)) (phosphorylating) (EC 1.2.1.59). Genes: gapdhs (A0A6P7JUE4)
  D-glyceraldehyde 3-phosphate + phosphate + NAD(+) = (2R)-3-phospho-glyceroyl phosphate + NADH + H(+) [RHEA:10300]
Step 1 of 5: glyceraldehyde-3-phosphate dehydrogenase (phosphorylating) (EC 1.2.1.12); glyceraldehyde-3-phosphate dehydrogenase (NAD(P)(+)) (phosphorylating) (EC 1.2.1.59). Genes: gapdh (A0A6P7JTL3), LOC114449667 (A0A6P7K206)
  D-glyceraldehyde 3-phosphate + phosphate + NAD(+) = (2R)-3-phospho-glyceroyl phosphate + NADH + H(+) [RHEA:10300]
  S-nitroso-L-cysteinyl-[GAPDH] + L-cysteinyl-[protein] = L-cysteinyl-[GAPDH] + S-nitroso-L-cysteinyl-[protein] [RHEA:66684]
Step 2 of 5: phosphoglycerate kinase (EC 2.7.2.3). Genes: pgk1 (A0A6P7JKQ0)
  (2R)-3-phosphoglycerate + ATP = (2R)-3-phospho-glyceroyl phosphate + ADP [RHEA:14801]
Step 4 of 5: phosphopyruvate hydratase (EC 4.2.1.11). Genes: eno1a (A0A6P7IKM0), eno4 (A0A6P7JV56)
  (2R)-2-phosphoglycerate = phosphoenolpyruvate + H2O [RHEA:10164]
Step 5 of 5: pyruvate kinase (EC 2.7.1.40). Genes: pkma (A0A6P7HMA0), pkmb (A0A6P7IH15), pklr (A0A6P7JUV1)
  pyruvate + ATP = phosphoenolpyruvate + ADP + H(+) [RHEA:18157]

Not placed at a step:
Other members. Genes: eno1b (A0A6P7II13), LOC114447919 (A0A6P7JTP0), LOC114449083 (A0A6P7JZ48)
